A KEGG organism pathway
Organism: Quercus lobata (valley oak) (Eukaryotes > Plants > Eudicots > Beech family)
Derived from the reference map by orthology, which does not show that the pathway is active here.
Only part of this genome's gene assignments is listed here.

[Reactions]
* (Glc)3 (GlcNAc)2 (Man)9 (PP-Dol)1 + Protein asparagine => Dolichyl diphosphate + (Glc)3 (GlcNAc)2 (Man)9 (Asn)1. Protein asparagine + G00008 <=> Dolichyl diphosphate + G00009 (R05976, EC 2.4.99.18). Catalysed by dolichyl-diphosphooligosaccharide---protein glycosyltransferase: STT3B (115963304), STT3A (115975649); dolichyl-diphosphooligosaccharide---protein glycosyltransferase subunit 2 (ribophorin II): HAP6 (115959847); dolichyl-diphosphooligosaccharide---protein glycosyltransferase subunit DAD1/OST2: ATDAD1 (115969849); dolichyl-diphosphooligosaccharide---protein glycosyltransferase subunit DDOST/WBP1: DGL1 (115968607); oligosaccharyltransferase complex subunit OSTC: 115976214; transmembrane protein 258: 115976109; dolichyl-diphosphooligosaccharide--protein glycosyltransferase subunit KCP2: 115962263.
* (GlcNAc)2 (Man)9 (Asn)1 => (GlcNAc)2 (Man)8 (Asn)1. H2O + G00011 <=> D-Mannose + G10694 (R06722, EC 3.2.1.209). Catalysed by endoplasmic reticulum Man9GlcNAc2 1,2-alpha-mannosidase: MNS3 (115988411).
* (GlcNAc)2 (Man)8 (Asn)1 => (GlcNAc)2 (Man)5 (Asn)1. G10694 + 3 H2O <=> G00012 + 3 D-Mannose (R12479, EC 3.2.1.113). Catalysed by mannosyl-oligosaccharide alpha-1,2-mannosidase: MNS1 (115955357), 115991322.
* (GlcNAc)2 (Man)5 (Asn)1 => (GlcNAc)3 (Man)5 (Asn)1. UDP-N-acetyl-D-glucosamine + G00012 <=> UDP + G00013 (R05983, EC 2.4.1.101). Catalysed by alpha-1,3-mannosyl-glycoprotein beta-1,2-N-acetylglucosaminyltransferase: CGL1 (115969117).
* (GlcNAc)3 (Man)5 (Asn)1 => (GlcNAc)3 (Man)3 (Asn)1. G00013 + 2 H2O <=> G00014 + 2 alpha-D-Mannose (R05984, EC 3.2.1.114). Catalysed by alpha-mannosidase II: GMII (115976745).
* (GlcNAc)3 (Man)3 (Asn)1 => (GlcNAc)4 (Man)3 (Asn)1. UDP-N-acetyl-D-glucosamine + G00014 <=> UDP + G00015 (R05985, EC 2.4.1.143). Catalysed by alpha-1,6-mannosyl-glycoprotein beta-1,2-N-acetylglucosaminyltransferase: 115987416.
* (GlcNAc)4 (Man)3 (Asn)1 => (GlcNAc)4 (Man)3 (Xyl)1 (Asn)1. UDP-D-xylose + G00015 <=> UDP + G00179 (R06016, EC 2.4.2.38). Catalysed by glycoprotein 2-beta-D-xylosyltransferase: 115957363, 115986275.
* (GlcNAc)4 (Man)3 (Xyl)1 (Asn)1 => (GlcNAc)4 (LFuc)1 (Man)3 (Xyl)1 (Asn)1. GDP-L-fucose + G00179 <=> GDP + G13056 (R09318, EC 2.4.1.214). Catalysed by glycoprotein 3-alpha-L-fucosyltransferase: 115968668.
* (GlcNAc)3 (LFuc)1 (Man)3 (Asn)1 => (GlcNAc)3 (LFuc)2 (Man)3. GDP-L-fucose + G10770 <=> GDP + G05477 (R11318, EC 2.4.1.214). Catalysed by glycoprotein 3-alpha-L-fucosyltransferase: 115968668.
* UDP-N-acetyl-D-glucosamine + N-Acetyl-D-glucosaminyldiphosphodolichol <=> UDP + N,N'-Chitobiosyldiphosphodolichol (R05970, EC 2.4.1.141). Catalysed by beta-1,4-N-acetylglucosaminyltransferase: 115980069; beta-1,4-N-acetylglucosaminyltransferase: 115954783, 115970508.
* GDP-D-mannose + N,N'-Chitobiosyldiphosphodolichol <=> GDP + G00003 (R05972, EC 2.4.1.142). Catalysed by beta-1,4-mannosyltransferase: 115983702.
* GDP-D-mannose + G00003 <=> GDP + G00004 (R05973, EC 2.4.1.132). Catalysed by alpha-1,3/alpha-1,6-mannosyltransferase: 115949589.
* G00005 + GDP-D-mannose <=> G10526 + GDP (R06127, EC 2.4.1.131). Catalysed by alpha-1,2-mannosyltransferase: LEW3 (115993722).
* G10526 + GDP-D-mannose <=> G00006 + GDP (R06128, EC 2.4.1.131). Catalysed by alpha-1,2-mannosyltransferase: LEW3.
* GDP-D-mannose + G00004 <=> GDP + G00005 (R06238, EC 2.4.1.257). Catalysed by alpha-1,3/alpha-1,6-mannosyltransferase: 115949589.
* Dolichyl phosphate D-mannose + G00006 <=> Dolichyl phosphate + G10595 (R06258, EC 2.4.1.258). Catalysed by alpha-1,3-mannosyltransferase: ALG3 (115972020).
* Dolichyl phosphate D-mannose + G10596 <=> Dolichyl phosphate + G10597 (R06260, EC 2.4.1.260). Catalysed by alpha-1,6-mannosyltransferase: ALG12 (115987320).
* Dolichyl phosphate D-mannose + G10597 <=> Dolichyl phosphate + G00007 (R06261, EC 2.4.1.261). Catalysed by alpha-1,2-mannosyltransferase: EBS3 (115955470).

[Interactions and regulation (reference wiring, genes placed by orthology)]
* MNS3 is linked to MNS1/115991322 [MAN1A_C] (relation type not given).
* MNS1/115991322 [MAN1A_C] is linked to CGL1 (relation type not given).
* CGL1 is linked to GMII (relation type not given).
* GMII is linked to 115987416 [MGAT2] (relation type not given).
* 115987416 [MGAT2] is linked to 115957363 [XYLT]/115986275 [XYLT] (relation type not given).
* 115957363 [XYLT]/115986275 [XYLT] is linked to 115968668 [glycoprotein 3-alpha-L-fucosyltransferase] (relation type not given).
* 115968668 [glycoprotein 3-alpha-L-fucosyltransferase] is linked to GALT1 and HEXO1 group (HEXO1, HEXO3, 115987091 [HEXA_B], 115987251 [HEXA_B]) (relation type not given).
* GALT1 is linked to FUT13 (relation type not given).
* FUT13 is linked to HEXO1 group (relation type not given).

[Other genes on the map]
* HEXO1 (115955408): beta-hexosaminidase 1 [K12373; EC 3.2.1.52]
* 115987091: beta-hexosaminidase 2-like isoform X1 [K12373; EC 3.2.1.52]
* 115987251: beta-hexosaminidase 2-like [K12373; EC 3.2.1.52]
* HEXO3 (115991999): beta-hexosaminidase 3 isoform X1 [K12373; EC 3.2.1.52]
* FUT13 (115975387): alpha-(1,4)-fucosyltransferase [K14412; EC 2.4.1.65]
* GALT1 (115978736): beta-1,3-galactosyltransferase [K14413; EC 2.4.1.-]

Name of this pathway: Various types of N-glycan biosynthesis - Quercus lobata (valley oak)
KEGG pathway qlo00513
Class: Metabolism > Glycan biosynthesis and metabolism

[Modules complete in this genome]
* N-glycosylation by oligosaccharyltransferase (M00072)
